# Protein modification > phosphorylation > protein aspartate phosphatase superfamily > FCP phosphatase families

Organism: Chenopodium quinoa
Source: MapMan bin assignment (PLAZA 5.0)

Protein modification > phosphorylation > protein aspartate phosphatase superfamily > FCP phosphatase families > subcluster B phosphatase (4):
AUR62005618, AUR62035800, LOC110690027, LOC110712455

Protein modification > phosphorylation > protein aspartate phosphatase superfamily > FCP phosphatase families > subcluster D phosphatase (2):
LOC110736104 LOC110716150

Protein modification > phosphorylation > protein aspartate phosphatase superfamily > FCP phosphatase families > subcluster E phosphatase (2):
- AUR62012254
- LOC110699283 (CTD nuclear envelope phosphatase 1 homolog)

Protein modification > phosphorylation > protein aspartate phosphatase superfamily > FCP phosphatase families > subcluster G phosphatase (4):
- AUR62015014
- LOC110692617 (mitochondrial import inner membrane translocase subunit TIM50-like)
- LOC110700192 (mitochondrial import inner membrane translocase subunit TIM50-like)
- LOC110730816 (mitochondrial import inner membrane translocase subunit TIM50-like)

Protein modification > phosphorylation > protein aspartate phosphatase superfamily > FCP phosphatase families > subcluster H/CPL1-2 phosphatase (3):
LOC110686587, LOC110693587, LOC110706876

Protein modification > phosphorylation > protein aspartate phosphatase superfamily > FCP phosphatase families > subcluster H/CPL3-4 phosphatase (15):
LOC110713490, LOC110696254, LOC110711775, LOC110709390, LOC110703100, AUR62005899, AUR62028854, AUR62019671, AUR62016253, LOC110703098, AUR62033573, LOC110693761, LOC110689481, AUR62030896, LOC110706842

Protein modification > phosphorylation > protein aspartate phosphatase superfamily > FCP phosphatase families > subcluster I phosphatase (9):
- AUR62038217
- AUR62030089
- LOC110709301 (uncharacterized LOC110709301)
- LOC110722205 (uncharacterized LOC110722205)
- LOC110726316 (uncharacterized LOC110726316)
- LOC110700732 (uncharacterized LOC110700732)
- LOC110729401 (uncharacterized LOC110729401)
- AUR62033596
- LOC110709304 (uncharacterized LOC110709304)

Protein modification > phosphorylation > protein aspartate phosphatase superfamily > FCP phosphatase families > subcluster J phosphatase (1):
LOC110706787

Identifier: 18.4.26.1
Parent bin: Protein modification > phosphorylation > protein aspartate phosphatase superfamily
Child terms with annotated genes: Protein modification > phosphorylation > protein aspartate phosphatase superfamily > FCP phosphatase families > subcluster B phosphatase (4); Protein modification > phosphorylation > protein aspartate phosphatase superfamily > FCP phosphatase families > subcluster D phosphatase (2); Protein modification > phosphorylation > protein aspartate phosphatase superfamily > FCP phosphatase families > subcluster E phosphatase (2); Protein modification > phosphorylation > protein aspartate phosphatase superfamily > FCP phosphatase families > subcluster G phosphatase (4); Protein modification > phosphorylation > protein aspartate phosphatase superfamily > FCP phosphatase families > subcluster H/CPL1-2 phosphatase (3); Protein modification > phosphorylation > protein aspartate phosphatase superfamily > FCP phosphatase families > subcluster H/CPL3-4 phosphatase (15); Protein modification > phosphorylation > protein aspartate phosphatase superfamily > FCP phosphatase families > subcluster I phosphatase (9); Protein modification > phosphorylation > protein aspartate phosphatase superfamily > FCP phosphatase families > subcluster J phosphatase (1)
